DTTP biosynthesis in Nitrosospira lacus

Class: Pyrimidine metabolism. Proteins placed by automatic annotation (unreviewed entries).

Member: thymidylate synthase (EC 2.1.1.45). Genes: thyA (EBAPG3_006920, A0A1W6SP36)
  dUMP + (6R)-5,10-methylene-5,6,7,8-tetrahydrofolate = 7,8-dihydrofolate + dTMP [RHEA:12104]
